One subsystem of EMBL GEMs Cylindrospermopsis raciborskii CS 505 CS505, a genome-scale metabolic model of Cylindrospermopsis raciborskii CS 505 CS505: 4 reactions and 4 genes.
The model file names no subsystems; reactions are grouped by the subsystem or pathway that their identifiers have in BiGG, VMH, KEGG or MetaCyc, so a group may be only a fragment of its pathway.

1. Malic enzyme (NADP), EC 1.1.1.40
   L-Malate + Nicotinamide adenine dinucleotide phosphate -> CO2 + Nicotinamide adenine dinucleotide phosphate - reduced + Pyruvate  (cytosol)
   Genes: WP_065180084.1

2. Inorganic diphosphatase, EC 3.6.1.1
   H2O + Diphosphate -> H+ + 2 Phosphate  (cytosol)
   Genes: WP_006275817.1 or WP_006277419.1

3. Inorganic triphosphatase, EC 3.6.1.25
   H2O + Inorganic triphosphate -> H+ + Phosphate + Diphosphate  (cytosol)
   Genes: WP_006275817.1

4. Phosphoenolpyruvate carboxylase, EC 4.1.1.31
   CO2 + H2O + Phosphoenolpyruvate -> H+ + Oxaloacetate + Phosphate  (cytosol)
   Genes: WP_040008954.1

Subsystem: Anaplerotic Reactions